MapMan bin: Protein modification > phosphorylation > TKL protein kinase superfamily > LRR-VI protein kinase families > protein kinase (LRR-VI-2)
Species: Saccharum spontaneum
Database: MapMan bin assignment (PLAZA 5.0)
Identifier: 18.4.1.6.2
Parent bin: Protein modification > phosphorylation > TKL protein kinase superfamily > LRR-VI protein kinase families

Genes assigned to this bin (35):
- Sspon.01G0046050-1B
- Sspon.05G0021460-4D
- Sspon.02G0000470-1A
- Sspon.05G0006360-2B
- Sspon.03G0023660-4D
- Sspon.07G0010130-1A
- Sspon.03G0011390-1A
- Sspon.05G0000410-2D
- Sspon.07G0010140-2B
- Sspon.07G0005930-3C
- Sspon.03G0023660-3C
- Sspon.07G0002240-3P
- Sspon.05G0021460-3P
- Sspon.07G0002240-1P
- Sspon.03G0023660-1A
- Sspon.03G0023660-2B
- Sspon.07G0010140-1A
- Sspon.05G0021460-3C
- Sspon.05G0021460-1P
- Sspon.02G0000470-1P
- Sspon.07G0005930-2B
- Sspon.07G0010130-2B
- Sspon.02G0000470-3D
- Sspon.05G0021460-2B
- Sspon.07G0002240-2P
- Sspon.03G0011390-2C
- Sspon.01G0046050-2D
- Sspon.05G0021460-1A
- Sspon.05G0000410-1A
- Sspon.07G0005930-1A
- Sspon.03G0023660-1P
- Sspon.02G0000470-2B
- Sspon.05G0021460-2P
- Sspon.07G0002240-1A
- Sspon.05G0006360-1A
